One subsystem of EMBL GEMs Sinorhizobium meliloti 1021, a genome-scale metabolic model of Sinorhizobium meliloti 1021: 136 reactions and 138 genes.
The model file names no subsystems; reactions are grouped by the subsystem or pathway that their identifiers have in BiGG, VMH, KEGG or MetaCyc, so a group may be only a fragment of its pathway.

1. 2-dehydro-D-gluconate reductase (NADH)
   H+ + NADH + 2-Dehydro-D-gluconate -> D-Gluconate + NAD+  (cytosol)
   Genes: NP_386583.1 or NP_436410.1

2. 5-dehydro-D-gluconate reductase, EC 1.1.1.69
   5-Dehydro-D-gluconate + H+ + NADPH <-> D-Gluconate + NADP+  (cytosol)
   Genes: NP_435516.1 or NP_437939.1

3. Gluconokinase, EC 2.7.1.12
   ATP + D-Gluconate -> 6-Phospho-D-gluconate + ADP + H+  (cytosol)
   Genes: NP_435517.1 or NP_437238.2

4. 2-dehydro-D-gluconate reductase (NADPH), EC 1.1.1.215
   H+ + NADPH + 2-Dehydro-D-gluconate -> D-Gluconate + NADP+  (cytosol)
   Genes: NP_386583.1 or NP_436410.1

5. 2hh24dd hydratase
   H2O + 2-Hydroxyhepta-2-4-dienedioate -> 2,4-Dihydroxyhept-2-enedioate  (cytosol)

6. 2,4-dihydroxyhept-2-ene-1,7-dioic acid aldolase, EC 4.1.2.52
   2,4-Dihydroxyhept-2-enedioate -> Pyruvate + Succinic semialdehyde  (cytosol)
   Genes: NP_384122.1

7. 2-dehydro-3-deoxy-6-phosphogalactonate aldolase, EC 4.1.2.55
   2-Dehydro-3-deoxy-D-galactonate 6-phosphate <-> Glyceraldehyde 3-phosphate + Pyruvate  (cytosol)
   Genes: NP_384930.1

8. Methylisocitrate lyase, EC 4.1.3.30
   Methylisocitrate <-> Pyruvate + Succinate  (cytosol)
   Genes: NP_384544.1 or NP_386455.1

9. Arabinose-5-phosphate isomerase, EC 5.3.1.13
   D-Ribulose 5-phosphate <-> D-Arabinose 5-phosphate  (cytosol)
   Genes: NP_384678.1 or NP_437089.1

10. N-acetylmuramate 6-phosphate hydrolase, EC 4.2.1.126
   N-acetylmuramate 6-phosphate + H2O -> N-Acetyl-D-glucosamine 6-phosphate + D-Lactate  (cytosol)
   Genes: NP_384305.1

11. N-acetylglucosamine-6-phosphate deacetylase, EC 3.5.1.25
   N-Acetyl-D-glucosamine 6-phosphate + H2O -> Acetate + D-Glucosamine 6-phosphate  (cytosol)
   Genes: NP_384309.1

12. N-acetylmannosamine 6-phosphate epimerase, EC 5.1.3.9
   N-Acetyl-D-mannosamine 6-phosphate <-> N-Acetyl-D-glucosamine 6-phosphate  (cytosol)

13. N-Acetylneuraminate lyase, EC 4.1.3.3
   N-Acetylneuraminate -> N-Acetyl-D-mannosamine + Pyruvate  (cytosol)
   Genes: NP_436829.1

14. N-acetyl-D-mannosamine kinase, EC 2.7.1.60
   N-Acetyl-D-mannosamine + ATP -> N-Acetyl-D-mannosamine 6-phosphate + ADP + H+  (cytosol)
   Genes: NP_384148.1 or NP_387171.1

15. Adenosine hydrolase, EC 3.2.2.8
   Adenosine + H2O -> Adenine + D-Ribose  (cytosol)
   Genes: NP_387012.1 or NP_437321.1

16. Ribokinase, EC 2.7.1.15
   ATP + D-Ribose -> ADP + H+ + Alpha-D-Ribose 5-phosphate  (cytosol)
   Genes: NP_384523.1 or NP_385906.1

17. Phosphopentomutase, EC 5.4.2, 5.4.2.2, 5.4.2.7
   Alpha-D-Ribose 1-phosphate <-> Alpha-D-Ribose 5-phosphate  (cytosol)
   Genes: NP_384239.1 or NP_386953.1 or NP_437200.1

18. Ribose 5-phosphate phosphatase
   H2O + Alpha-D-Ribose 5-phosphate -> Phosphate + D-Ribose  (cytosol)
   Genes: NP_386159.1

19. Alcohol dehydrogenase (glycerol), EC 1.1.1.72
   D-Glyceraldehyde + H+ + NADH <-> Glycerol + NAD+  (cytosol)
   Genes: NP_385500.1 or NP_386317.1 or NP_436710.1

20. Glycerol dehydrogenase, EC 1.1.1.6
   Glycerol + NAD+ -> Dihydroxyacetone + H+ + NADH  (cytosol)
   Genes: NP_386656.1

21. Glycerol kinase, EC 2.7.1.30
   ATP + Glycerol -> ADP + Glycerol 3-phosphate + H+  (cytosol)
   Genes: NP_437675.1

22. Glycerol-3-phosphate dehydrogenase (NADP), EC 1.1.1.94
   Glycerol 3-phosphate + NADP+ <-> Dihydroxyacetone phosphate + H+ + NADPH  (cytosol)
   Genes: NP_387183.1

23. L-fuculose 1-phosphate aldolase, EC 4.1.2.17
   L-Fuculose 1-phosphate <-> Dihydroxyacetone phosphate + L-Lactaldehyde  (cytosol)
   Genes: NP_386339.1 or NP_437012.1 or NP_437913.1

24. Rhamnulose-1-phosphate aldolase, EC 4.1.2.19
   L-Rhamnulose 1-phosphate <-> Dihydroxyacetone phosphate + L-Lactaldehyde  (cytosol)
   Genes: NP_436331.2

25. Lactaldehyde dehydrogenase, EC 1.2.1.22
   H2O + L-Lactaldehyde + NAD+ -> 2 H+ + L-Lactate + NADH  (cytosol)
   Genes: NP_386457.1 or NP_435677.1 or NP_436440.1 or NP_436710.1

26. Lacaldehyde reductase (S-propane-1,2-diol forming), EC 1.1.1.77
   H+ + L-Lactaldehyde + NADH <-> (S)-Propane-1,2-diol + NAD+  (cytosol)
   Genes: NP_435386.1

27. Glycerol-3-phosphatase, EC 3.1.3.21
   Glycerol 3-phosphate + H2O -> Glycerol + Phosphate  (cytosol)
   Genes: NP_386159.1 or NP_437421.1

28. Alcohol dehydrogenase (butanol), EC 1.1.1, 1.1.1.-
   NAD+ + Butanol <-> Butanal + H+ + NADH  (cytosol)
   Genes: NP_386317.1

29. Aldehyde dehydrogenase (butanal, NAD)
   Butanal + H2O + NAD+ -> Butyrate (n-C4:0) + 2 H+ + NADH  (cytosol)
   Genes: NP_436440.1

30. Acetyl-CoA:butyrate-CoA transferase, EC 2.8.3.8
   Acetyl-CoA + Butyrate (n-C4:0) -> Acetate + Butanoyl-CoA  (cytosol)
   Genes: NP_387410.1 and NP_436016.1

31. Aldehyde dehydrogenase (propanal, NADP)
   H2O + NADP+ + Propanal -> 2 H+ + NADPH + Propionate (n-C3:0)  (cytosol)
   Genes: NP_386457.1

32. Acetate-CoA ligase (ADP-forming), EC 6.2.1.13
   ATP + CoA + Propionate (n-C3:0) -> ADP + Phosphate + Propanoyl-CoA  (cytosol)
   Genes: NP_387433.1

33. 2-methylcitrate synthase, EC 2.3.3.5
   H2O + Oxaloacetate + Propanoyl-CoA -> 2-Methylcitrate + CoA + H+  (cytosol)

34. 2-methylcitrate dehydratase, EC 4.2.1.79
   2-Methylcitrate -> Cis-2-Methylaconitate + H2O  (cytosol)

35. 2-methylisocitrate dehydratase, EC 4.2.1.99
   Cis-2-Methylaconitate + H2O <-> Methylisocitrate  (cytosol)
   Genes: NP_387335.1

36. Phosphate acetyltransferase, EC 2.3.1.8
   Phosphate + Propanoyl-CoA -> CoA + Propanoyl phosphate  (cytosol)
   Genes: NP_437512.1

37. Propionate kinase, EC 2.7.2.15
   ADP + Propanoyl phosphate <-> ATP + Propionate (n-C3:0)  (cytosol)
   Genes: NP_437390.1

38. Altronate hydrolase, EC 4.2.1.7
   D-Altronate -> 2-Dehydro-3-deoxy-D-gluconate + H2O  (cytosol)
   Genes: NP_384124.1

39. 2-dehydro-3-deoxygluconokinase, EC 2.7.1.45
   2-Dehydro-3-deoxy-D-gluconate + ATP -> 2-Dehydro-3-deoxy-D-gluconate 6-phosphate + ADP + H+  (cytosol)
   Genes: NP_386513.1

40. L-fucose isomerase, EC 5.3.1.3
   D Arabinose <-> D-Ribulose  (cytosol)
   Genes: NP_384501.1

41. Arginine deiminase, EC 3.5.3.6
   L-Arginine + H2O -> L-Citrulline + Ammonium  (cytosol)
   Genes: NP_436161.1

42. 6-phospho-beta-glucosidase
   H2O + 6pgg c -> D-Glucose 6-phosphate + D-Glucose  (cytosol)
   Genes: NP_437829.1

43. Fructoselysine phosphate deglycase
   Fructoselysine Phosphate + H2O <-> D-Glucose 6-phosphate + L-Lysine  (cytosol)
   Genes: NP_387060.1

44. Phosphoglucomutase, EC 5.4.2.5
   D-Glucose 1-phosphate <-> D-Glucose 6-phosphate  (cytosol)
   Genes: NP_385030.1 or NP_386545.1 or NP_437200.1 or NP_437979.1

45. Alpha,alpha-trehalose-phosphate synthase (UDP-forming), EC 2.4.1.15
   D-Glucose 6-phosphate + UDPglucose -> H+ + Alpha,alpha'-Trehalose 6-phosphate + UDP  (cytosol)
   Genes: NP_435371.1

46. Trehalose-6-phosphate hydrolase, EC 3.2.1.93
   H2O + Alpha,alpha'-Trehalose 6-phosphate -> D-Glucose 6-phosphate + D-Glucose  (cytosol)
   Genes: NP_384804.1

47. Xylose isomerase, EC 5.3.1.5
   D-Glucose <-> D-Fructose  (cytosol)
   Genes: NP_387000.1

48. Hexokinase (D-fructose:ATP), EC 2.7.1.4
   ATP + D-Fructose -> ADP + D-Fructose 6-phosphate + H+  (cytosol)
   Genes: NP_384311.1 or NP_384588.1 or NP_387090.1 or NP_437828.1

49. D-fructose 6-phosphate phosphatase
   D-Fructose 6-phosphate + H2O -> D-Fructose + Phosphate  (cytosol)
   Genes: NP_386159.1

50. Mannose-6-phosphate isomerase, EC 5.3.1.8
   D-Mannose 6-phosphate <-> D-Fructose 6-phosphate  (cytosol)
   Genes: NP_437561.1

51. Trehalose-phosphatase, EC 3.1.3.12
   H2O + Alpha,alpha'-Trehalose 6-phosphate -> Phosphate + Trehalose  (cytosol)
   Genes: NP_435371.1 or NP_437390.1

52. Maltose trehalose isomerase, EC 5.4.99.16
   Trehalose <-> Maltose  (cytosol)
   Genes: NP_436639.1

53. 3,5-cyclic-nucleotide phosphodiesterase
   H2O + Cyclic diguanosine monophosphate -> H+ + 5-Phosphoguanylyl(3->5)guanosine  (cytosol)
   Genes: NP_385065.1 or NP_436089.2 or NP_437405.1 or NP_438062.1

54. Cytidine hydrolase, EC 3.2.2.8
   Cytidine + H2O -> Cytosine + D-Ribose  (cytosol)
   Genes: NP_384521.1 or NP_387012.1 or NP_437321.1

55. Diacetylchitobiose-6-phosphate hydrolase
   Diacetylchitobiose-6-phosphate + H2O -> N-Acetyl-D-glucosamine + N-Acetyl-D-glucosamine 6-phosphate  (cytosol)
   Genes: NP_437829.1

56. Deoxyribokinase, EC 2.7.1.15
   ATP + Deoxyribose -> 2-Deoxy-D-ribose 5-phosphate + ADP + H+  (cytosol)
   Genes: NP_385906.1

57. Deoxyribose-phosphate aldolase, EC 4.1.2.4
   2-Deoxy-D-ribose 5-phosphate -> Acetaldehyde + Glyceraldehyde 3-phosphate  (cytosol)
   Genes: NP_386666.1 or NP_437344.1

58. Aldehyde dehydrogenase (acetaldehyde, NAD), EC 1.2.1.5
   Acetaldehyde + H2O + NAD+ -> Acetate + 2 H+ + NADH  (cytosol)
   Genes: NP_386457.1 or NP_387396.1 or NP_387408.1 or NP_435677.1 or NP_436261.1 or NP_436440.1 or NP_437519.1 or NP_437725.1

59. Aldehyde dehydrogenase (acetaldehyde, NADP), EC 1.2.1.5
   Acetaldehyde + H2O + NADP+ -> Acetate + 2 H+ + NADPH  (cytosol)
   Genes: NP_386457.1 or NP_436261.1

60. Phosphopentomutase 2 (deoxyribose), EC 5.4.2.7
   2-Deoxy-D-ribose 1-phosphate <-> 2-Deoxy-D-ribose 5-phosphate  (cytosol)
   Genes: NP_384239.1

61. D(-)-tartrate dehydratase, EC 4.2.1.81
   D-tartrate -> H2O + Oxaloacetate  (cytosol)
   Genes: NP_437602.1

62. L-fucose isomerase, EC 5.3.1.3
   L-Fucose <-> L-fuculose  (cytosol)

63. L-fuculokinase, EC 2.7.1.51
   ATP + L-fuculose -> ADP + L-Fuculose 1-phosphate + H+  (cytosol)
   Genes: NP_384741.1

64. Formyl-CoA Transferase, EC 2.8.3.16
   Formyl-CoA + Oxalate <-> Formate + Oxalyl-CoA  (cytosol)
   Genes: NP_437388.1

65. Fructoselysine Kinase
   ATP + Fructoselysine -> ADP + Fructoselysine Phosphate + H+  (cytosol)
   Genes: NP_387061.1

66. Glycerol-2-phosphate phosphatase, EC 3.1.3.19
   Glycerol 2-phosphate + H2O -> Glycerol + Phosphate  (cytosol)
   Genes: NP_386884.1 or NP_436888.1

67. Galactarate dehydratase, EC 4.2.1.42
   D-Galactarate -> 5-Dehydro-4-deoxy-D-glucarate + H2O  (cytosol)
   Genes: NP_384124.1

68. 5-dehydro-4-deoxyglucarate aldolase, EC 4.1.2.20
   5-Dehydro-4-deoxy-D-glucarate -> 2-Hydroxy-3-oxopropanoate + Pyruvate  (cytosol)

69. Hydroxypyruvate isomerase, EC 5.3.1.22
   Hydroxypyruvate <-> 2-Hydroxy-3-oxopropanoate  (cytosol)
   Genes: NP_437927.1

70. Tartronate semialdehyde reductase, EC 1.1.1.60
   2-Hydroxy-3-oxopropanoate + H+ + NADH <-> (R)-Glycerate + NAD+  (cytosol)
   Genes: NP_385983.1 or NP_435373.1 or NP_435518.1 or NP_437926.1

71. Galactonate dehydratase, EC 4.2.1.6
   D-Galactonate -> 2-Dehydro-3-deoxy-D-galactonate + H2O  (cytosol)
   Genes: NP_384930.1 or NP_437032.1

72. 2-dehydro-3-deoxygalactonokinase, EC 2.7.1.58
   2-Dehydro-3-deoxy-D-galactonate + ATP -> 2-Dehydro-3-deoxy-D-galactonate 6-phosphate + ADP + H+  (cytosol)
   Genes: NP_384931.1 or NP_435618.2

73. A-galactosidase (melibiose), EC 3.2.1.22
   H2O + Melibiose -> D-Galactose + D-Glucose  (cytosol)
   Genes: NP_438102.1 or NP_438107.1

74. Galactokinase, EC 2.7.1.6
   ATP + D-Galactose <-> ADP + Alpha-D-Galactose 1-phosphate + H+  (cytosol)

75. UDPglucose--hexose-1-phosphate uridylyltransferase, EC 2.7.7.12
   Alpha-D-Galactose 1-phosphate + UDPglucose <-> D-Glucose 1-phosphate + UDPgalactose  (cytosol)

76. UDPglucose 4-epimerase, EC 5.1.3.2
   UDPglucose <-> UDPgalactose  (cytosol)
   Genes: NP_384662.1 or NP_386853.1 or NP_435374.1 or NP_436774.1 or NP_436775.1 or NP_436981.1 or NP_437171.1 or NP_437605.1

77. Glucarate dehydratase, EC 4.2.1.40
   D-Glucarate -> 5-Dehydro-4-deoxy-D-glucarate + H2O  (cytosol)
   Genes: NP_435271.1

78. Glucuronate isomerase (D-glucuronate), EC 5.3.1.12
   D-Glucuronate <-> D-Fructuronate  (cytosol)
   Genes: NP_437470.1

79. Mannonate oxidoreductase, EC 1.1.1.57
   D-Mannonate + NAD+ <-> D-Fructuronate + H+ + NADH  (cytosol)
   Genes: NP_437981.1

80. Glucuronate isomerase (D-galacturonate), EC 5.3.1.12
   D-Galacturonate <-> D-Tagaturonate  (cytosol)
   Genes: NP_437470.1

81. Tagaturonate reductase, EC 1.1.1.58
   D-Altronate + NAD+ <-> H+ + NADH + D-Tagaturonate  (cytosol)

82. Hydroxypyruvate reductase (NADH), EC 1.1.1.81
   H+ + Hydroxypyruvate + NADH -> (R)-Glycerate + NAD+  (cytosol)
   Genes: NP_386583.1 or NP_386663.1 or NP_386836.1 or NP_436259.2 or NP_436410.1

83. Hydroxypyruvate reductase (NADPH), EC 1.1.1.81
   H+ + Hydroxypyruvate + NADPH -> (R)-Glycerate + NADP+  (cytosol)
   Genes: NP_386583.1 or NP_436259.2 or NP_436410.1

84. L-idonate 5-dehydrogenase, EC 1.1.1.366
   5-Dehydro-D-gluconate + H+ + NADH <-> L-Idonate + NAD+  (cytosol)
   Genes: NP_435515.1

85. L-indonate 5-dehydrogenase (NADP), EC 1.1.1.264
   5-Dehydro-D-gluconate + H+ + NADPH -> L-Idonate + NADP+  (cytosol)
   Genes: NP_435515.1

86. Ketoinositol reductase
   Myo-Inositol + NADP+ <-> H+ + NADPH + 2-Inosose  (cytosol)
   Genes: NP_387301.2 or NP_437734.1

87. B-galactosidase, EC 3.2.1.23
   H2O + Lactose -> D-Galactose + D-Glucose  (cytosol)
   Genes: NP_437631.1

88. B-galactosidase, EC 3.2.1.23
   H2O + Lactose -> D-Galactose + D-Glucose  (periplasm)

89. Malate decarboxylating oxidoreductase (decarboxylating), EC 1.1.1.83
   D-Malate + NAD+ -> CO2 + NADH + Pyruvate  (cytosol)
   Genes: NP_436262.1

90. Maltodextrin glucosidase (maltoheptaose), EC 3.2.1.20
   H2O + Maltoheptaose -> D-Glucose + Maltohexaose  (cytosol)
   Genes: NP_384804.1

91. Maltodextrin glucosidase (maltohexaose), EC 3.2.1.20
   H2O + Maltohexaose -> D-Glucose + Maltopentaose  (cytosol)
   Genes: NP_384804.1

92. Maltodextrin glucosidase (maltopentaose), EC 3.2.1.74
   H2O + Maltopentaose -> D-Glucose + Maltotetraose  (cytosol)
   Genes: NP_384804.1

93. Maltodextrin glucosidase (maltotetraose)
   H2O + Maltotetraose -> D-Glucose + Maltotriose  (cytosol)
   Genes: NP_384804.1

94. Maltodextrin glucosidase (maltotriose), EC 3.2.1.20
   H2O + Maltotriose -> D-Glucose + Maltose  (cytosol)
   Genes: NP_384804.1

95. Maltooligosyltrehalose synthase (maltotetraose)
   Maltotetraose -> Maltosyltrehalose  (cytosol)
   Genes: NP_438026.1

96. Maltooligosyltrehalose trehalohydrolase (maltosyltrehalose)
   H2O + Maltosyltrehalose -> Maltose + Trehalose  (cytosol)
   Genes: NP_437816.1

97. Maltooligosyltrehalose synthase (maltopentaose)
   Maltopentaose -> Maltotriosyltrehalose  (cytosol)
   Genes: NP_438026.1

98. Maltooligosyltrehalose trehalohydrolase (maltotriosyltrehalose)
   H2O + Maltotriosyltrehalose -> Maltotriose + Trehalose  (cytosol)
   Genes: NP_437816.1

99. Maltooligosyltrehalose synthase (maltohexaose)
   Maltohexaose -> Maltotetraosyltrehalose  (cytosol)
   Genes: NP_438026.1

100. Maltooligosyltrehalose trehalohydrolase (maltotetraosyltrehalose)
   H2O + Maltotetraosyltrehalose -> Maltotetraose + Trehalose  (cytosol)
   Genes: NP_437816.1

101. Methylmalonyl-CoA mutase
   Succinyl-CoA -> (S)-Methylmalonyl-CoA  (cytosol)
   Genes: NP_437989.1

102. Methylmalonyl-CoA epimerase, EC 5.1.99.1
   (R)-Methylmalonyl-CoA <-> (S)-Methylmalonyl-CoA  (cytosol)
   Genes: NP_385388.1

103. Methylmalonyl-CoA mutase, EC 5.4.99.2
   Succinyl-CoA -> (R)-Methylmalonyl-CoA  (cytosol)
   Genes: NP_386183.1 or NP_437989.1

104. D-mannonate hydrolyase, EC 4.2.1.8
   D-Mannonate -> 2-Dehydro-3-deoxy-D-gluconate + H2O  (cytosol)
   Genes: NP_436968.1

105. Maltooligosyltrehalose synthase (maltoheptaose)
   Maltoheptaose -> Maltopentaosyltrehalose  (cytosol)
   Genes: NP_438026.1

106. Maltooligosyltrehalose trehalohydrolase (maltopentaosyltrehalose)
   H2O + Maltopentaosyltrehalose -> Maltopentaose + Trehalose  (cytosol)
   Genes: NP_437816.1

107. Phenylacetate-CoA ligase, EC 6.2.1.30
   ATP + CoA + Phenylacetic acid -> AMP + Phenylacetyl-CoA + Diphosphate  (cytosol)

108. Ring 1,2-phenylacetyl-CoA epoxidase (NADPH)
   H+ + NADPH + O2 + Phenylacetyl-CoA -> H2O + NADP+ + Ring 1,2-epoxyphenylacetyl-CoA  (cytosol)

109. Ring 1,2-epoxyphenylacetyl-CoA isomerase (oxepin-CoA forming)
   Ring 1,2-epoxyphenylacetyl-CoA <-> 2-oxepin-2(3H)-ylideneacetyl-CoA  (cytosol)
   Genes: NP_438092.1

110. Oxepin-CoA hydrolase/ 3-oxo-5,6-dehydrosuberyl-CoA semialdehyde dehydrogenase (NADP+)
   2-oxepin-2(3H)-ylideneacetyl-CoA + 2 H2O + NADP+ -> 3-oxo-5,6-dehydrosuberyl-CoA + 2 H+ + NADPH  (cytosol)
   Genes: NP_438094.3

111. 3-oxo-5,6-dehydrosuberyl-CoA thiolase, EC 2.3.1.223
   3-oxo-5,6-dehydrosuberyl-CoA + CoA -> 2,3-dehydroadipyl-CoA + Acetyl-CoA  (cytosol)
   Genes: NP_438041.1 and NP_438092.1

112. 2,3-dehydroadipyl-CoA hydratase, EC 4.2.1.17
   2,3-dehydroadipyl-CoA + H2O <-> (3S)-3-Hydroxyadipyl-CoA  (cytosol)
   Genes: NP_385351.1

113. 3-hydroxyadipyl-CoA dehydrogenase (NAD+), EC 1.1.1.35
   (3S)-3-Hydroxyadipyl-CoA + NAD+ <-> H+ + NADH + 3-Oxoadipyl-CoA  (cytosol)

114. Acetyl-CoA:acetoacetyl-CoA transferase, EC 2.8.3.8
   Acetoacetate + Acetyl-CoA -> Acetoacetyl-CoA + Acetate  (cytosol)
   Genes: NP_387410.1 and NP_436016.1

115. Acetyl-CoA:hexanoate-CoA transferase, EC 2.8.3.8
   Acetyl-CoA + Hexanoate (n-C6:0) -> Acetate + Hexanoyl-CoA (n-C6:0CoA)  (cytosol)
   Genes: NP_387410.1 and NP_436016.1

116. Phosphoglycolate phosphatase, EC 3.1.3.18
   2-Phosphoglycolate + H2O -> Glycolate + Phosphate  (cytosol)
   Genes: NP_384917.1 or NP_385494.1 or NP_385963.1 or NP_436332.2 or NP_437979.1

117. Glycolate oxidase
   Glycolate + Ubiquinone-8 -> Glyoxylate + Ubiquinol-8  (cytosol)
   Genes: NP_437782.1 or (NP_384883.1 and NP_384884.1 and NP_384885.2)

118. Glycolate oxidase
   Glycolate + Menaquinone 8 -> Glyoxylate + Menaquinol 8  (cytosol)
   Genes: NP_437782.1 or (NP_384883.1 and NP_384884.1 and NP_384885.2)

119. Glycolate oxidase
   2-Demethylmenaquinone 8 + Glycolate -> 2-Demethylmenaquinol 8 + Glyoxylate  (cytosol)
   Genes: NP_437782.1 or (NP_384883.1 and NP_384884.1 and NP_384885.2)

120. Phosphomannomutase, EC 5.4.2.8
   D-Mannose 1-phosphate <-> D-Mannose 6-phosphate  (cytosol)
   Genes: NP_437200.1

121. Mannose 6-phosphate phosphatase
   H2O + D-Mannose 6-phosphate -> D-Mannose + Phosphate  (cytosol)
   Genes: NP_386159.1 or NP_386335.1

122. Hexokinase (D-mannose:ATP), EC 2.7.1.7
   ATP + D-Mannose -> ADP + H+ + D-Mannose 6-phosphate  (cytosol)
   Genes: NP_384311.1

123. L-rhamnose isomerase, EC 5.3.1.14
   L-Rhamnose <-> L-Rhamnulose  (cytosol)
   Genes: NP_384733.1

124. Rhamnulokinase, EC 2.7.1.5
   ATP + L-Rhamnulose -> ADP + H+ + L-Rhamnulose 1-phosphate  (cytosol)

125. Sucrose hydrolyzing enzyme, EC 3.2.1.48
   H2O + Sucrose -> D-Fructose + D-Glucose  (cytosol)
   Genes: NP_384804.1

126. Uridine hydrolase, EC 3.2.2.3
   H2O + Uridine -> D-Ribose + Uracil  (cytosol)
   Genes: NP_384521.1 or NP_387012.1 or NP_437321.1

127. 4-methyl-2-oxopentaoate dehydrogenase (ferredoxin)
   4-Methyl-2-oxopentanoate + CoA + Ferredoxin (oxidized form 4:2) <-> CO2 + H+ + Isovaleryl-CoA + Ferredoxin (reduced form 4:2)  (cytosol)

128. Xylose isomerase, EC 5.3.1.5
   D-Xylose <-> D-Xylulose  (cytosol)
   Genes: NP_387000.1

129. Xylulokinase, EC 2.7.1.17
   ATP + D-Xylulose -> ADP + H+ + D-Xylulose 5-phosphate  (cytosol)
   Genes: NP_386668.1 or NP_386675.1 or NP_387001.1

130. L-ribulose-phosphate 4-epimerase, EC 5.1.3.4
   L-Ribulose 5-phosphate <-> D-Xylulose 5-phosphate  (cytosol)
   Genes: NP_436331.2

131. L-xylulokinase, EC 2.7.1.53
   ATP + L-Xylulose -> ADP + H+ + L-Xylulose 5-phosphate  (cytosol)
   Genes: NP_437019.1

132. L-xylulose 5-phosphate 3-epimerase, EC 5.1.3.22
   L-Xylulose 5-phosphate -> L-Ribulose 5-phosphate  (cytosol)

133. Gamma-glutamyl-gamma aminobutyric acid dehydrogenase, EC 1.2.1.-
   Gamma-glutamyl-gamma-butyraldehyde + H2O + NADP+ <-> Gamma-glutamyl-gamma aminobutyric acid + 2 H+ + NADPH  (cytosol)
   Genes: NP_387408.1 or NP_435677.1 or NP_436261.1

134. Gamma-glutamyl-gamma-aminobutyric acid hydrolase, EC 3.5.1.94
   Gamma-glutamyl-gamma aminobutyric acid + H2O -> 4-Aminobutanoate + L-Glutamate  (cytosol)
   Genes: NP_386971.1

135. Gamma glutamyl putrescine synthase, EC 6.3.1.11
   ATP + L-Glutamate + Putrescine -> ADP + Gamma-glutamyl-putrescine + H+ + Phosphate  (cytosol)
   Genes: NP_386613.1

136. Gamma glutamyl putrescine oxidase
   Gamma-glutamyl-putrescine + H2O + O2 -> Gamma-glutamyl-gamma-butyraldehyde + Hydrogen peroxide + Ammonium  (cytosol)
   Genes: NP_386612.1

Subsystem: Alternate Carbon Metabolism